Target: Grm4
Organism: Rattus norvegicus (translated from human by orthology)
Evidence: text mining, prediction, high-throughput screens or automatic expansion of pathway diagrams; not curated as such by hand
Identifier: A0A8I6A4M8

Text-mined or predicted regulation:
Transcription factors without a cited paper, each regulates transcription of Grm4: A0A8I5ZMQ8 [PAZAR, ReMap, DoRothEA confidence B]; Adnp, Ascl1, B0BMU5, E2f6, Fli1, Kdm5b, Mafb, Max, Mnt, Nr2f1, Satb1, Tcf3, Thap1, Zbtb7a, Zkscan1, Znf143 [ReMap, DoRothEA confidence D]; Egr1, Esr1, Fos, Prdm14 [PAZAR, DoRothEA confidence D]; Ets1 [HOCOMOCO, PAZAR, DoRothEA confidence C]; Hnf4a [HOCOMOCO, JASPAR, PAZAR, DoRothEA confidence C]; Neurod1 [ARACNe-GTEx, HOCOMOCO, JASPAR, ReMap, DoRothEA confidence B]; Tfap2c, Zfp263 [HOCOMOCO, PAZAR, ReMap, DoRothEA confidence B]